Organism: Pseudomonas aeruginosa UCBPP-PA14. Proteins placed by automatic annotation (unreviewed entries).

Other members. Genes: PA14_35240 (A0A0H2ZB24)

Pathway: CTP biosynthesis via de novo pathway (pyrimidine metabolism) in Pseudomonas aeruginosa UCBPP-PA14.
